Clade-specific metabolism > Brassicaceae > glucosinolate biosynthesis > secondary modifications
Oryza sativa Japonica Group, MapMan bin assignment (MapMan store resource 541)

Identifier: 30.1.1.10
Parent bin: Clade-specific metabolism > Brassicaceae > glucosinolate biosynthesis
Child terms with annotated genes: Clade-specific metabolism > Brassicaceae > glucosinolate biosynthesis > secondary modifications > benzoyl-CoA ligase (BZO1) (2)

Clade-specific metabolism > Brassicaceae > glucosinolate biosynthesis > secondary modifications > benzoyl-CoA ligase (BZO1) (2):
LOC4347816, LOC4331500
